Staphylococcus aureus NRS133
============================

Carbohydrate-active enzymes of this genome, by CAZy family (locus or protein name [GenBank protein]).
Taxonomy ID: 1280
Lineage: cellular organisms; Bacteria; Bacillati; Bacillota; Bacilli; Caryophanales; Staphylococcaceae; Staphylococcus
Glycoside Hydrolases (GH) in 13 proteins; GlycosylTransferases (GT) in 22 proteins; Polysaccharide Lyases (PL) in 1 proteins; Carbohydrate Esterases (CE) in 2 proteins; Carbohydrate-Binding Modules (CBM) in 6 proteins

GH1 (2): RK85_004105 [AUU58306.1]; RK85_008150 (LacG) [AUU59057.1]
GH13 (2): RK85_003070 (TreC) [AUU58110.1]; RK85_012090 [AUU59744.1]
GH32 (1): RK85_009030 [AUU59212.1]
GH73 (4): RK85_007530 [AUU60212.1]; RK85_005610 [AUU58586.1]; RK85_010700 [AUU59479.1]; RK85_000320 [AUU57602.1]
GH170 (1): RK85_004485 [AUU60184.1]
GHnc (3): RK85_009440 [AUU59286.1]; RK85_008700 [AUU59155.1]; RK85_006045 [AUU58667.1]
GT2 (5): RK85_002030 [AUU57933.1]; RK85_001700 [AUU57867.1]; RK85_006075 [AUU58672.1]; RK85_005500 (PgaC) [AUU58564.1]; RK85_004150 [AUU58314.1]
GT4 (8): RK85_004635 [AUU58405.1]; RK85_005590 (GtfA) [AUU58582.1]; RK85_000415 [AUU57621.1]; RK85_004805 [AUU58437.1]; RK85_012360 (BshA) [AUU59796.1]; RK85_002475 [AUU58014.1]; RK85_002470 [AUU58013.1]; RK85_004650 [AUU58408.1]
GT8 (1): RK85_005595 (GtfB) [AUU58583.1]
GT26 (1): RK85_002050 [AUU57937.1]
GT28 (2): RK85_012570 [AUU59837.1]; RK85_000530 [AUU57640.1]
GT51 (3): RK85_010955 [AUU59527.1]; RK85_012400 [AUU59804.1]; RK85_009915 [AUU59373.1]
GT119 (2): RK85_000005 [AUU60159.1]; RK85_008770 [AUU59168.1]
PL8 (1): RK85_008075 [AUU59042.1]
CE4 (1): RK85_005490 (IcaB) [AUU58562.1]
CE9 (1): RK85_001715 (NagA) [AUU57870.1]
CBM50 (4): RK85_013550 [AUU60023.1]; RK85_012230 [AUU59772.1]; RK85_001405 [AUU57809.1]; RK85_004915 (SpA) [AUU58458.1]
CBM50+CBM50 (1): RK85_001900 [AUU57907.1]
CBM50+CBM50+CBM50 (1): RK85_003125 [AUU58120.1]